A KEGG organism pathway
Organism: Candidatus Rhabdochlamydia porcellionis (Prokaryotes > Bacteria > Chlamydiota > Rhabdochlamydia)
Genes are placed on KEGG's reference pathway by orthology. The organism may not use every step.

[Reaction sequence 1]
Step 1: L-Glutamate => L-Glutamyl-tRNA(Glu). tRNA(Glu) + L-Glutamate + ATP <=> L-Glutamyl-tRNA(Glu) + Diphosphate + AMP (R05578, EC 6.1.1.17). Catalysed by glutamyl-tRNA synthetase: RHAB15C_0000140.
Step 2: L-Glutamyl-tRNA(Glu) => (S)-4-Amino-5-oxopentanoate. L-Glutamyl-tRNA(Glu) + NADPH + H+ <=> (S)-4-Amino-5-oxopentanoate + tRNA(Glu) + NADP+ (R04109, EC 1.2.1.70). Catalysed by glutamyl-tRNA reductase: RHAB15C_0001061.
Step 3: (S)-4-Amino-5-oxopentanoate => 5-Aminolevulinate. 5-Aminolevulinate <=> (S)-4-Amino-5-oxopentanoate (R02272, EC 5.4.3.8). Catalysed by glutamate-1-semialdehyde 2,1-aminomutase: RHAB15C_0000550.
Step 4: 5-Aminolevulinate => Porphobilinogen. 2 5-Aminolevulinate <=> Porphobilinogen + 2 H2O (R00036, EC 4.2.1.24). Catalysed by porphobilinogen synthase: RHAB15C_0001315.
Step 5: Porphobilinogen => Hydroxymethylbilane. 4 Porphobilinogen + H2O <=> Hydroxymethylbilane + 4 Ammonia (R00084, EC 2.5.1.61). Catalysed by hydroxymethylbilane synthase: RHAB15C_0000276.
Step 6: Hydroxymethylbilane => Uroporphyrinogen III. Hydroxymethylbilane <=> Uroporphyrinogen III + H2O (R03165, EC 4.2.1.75). Catalysed by uroporphyrinogen-III synthase: RHAB15C_0000277.
Step 7: Uroporphyrinogen III => Coproporphyrinogen III. Uroporphyrinogen III <=> Coproporphyrinogen III + 4 CO2 (R03197, EC 4.1.1.37). Catalysed by uroporphyrinogen decarboxylase: RHAB15C_0000262.
Step 8: Coproporphyrinogen III => Protoporphyrinogen IX. Coproporphyrinogen III + Oxygen <=> Protoporphyrinogen IX + 2 CO2 + 2 H2O (R03220, EC 1.3.3.3). Catalysed by coproporphyrinogen III oxidase: RHAB15C_0000263.
Step 9: Protoporphyrinogen IX => Protoporphyrin. Protoporphyrinogen IX + 3 Oxygen <=> Protoporphyrin + 3 Hydrogen peroxide (R03222, EC 1.3.3.4). Catalysed by protoporphyrinogen/coproporphyrinogen III oxidase: RHAB15C_0000264.
Step 10: Protoporphyrin => Heme. Protoporphyrin + Fe2+ <=> Heme + 2 H+ (R00310, EC 4.98.1.1). Catalysed by protoporphyrin/coproporphyrin ferrochelatase: RHAB15C_0001167.

[Reaction sequence 2 (genes listed for only part of it)]
Step 1: L-Glutamyl-tRNA(Glu) => (S)-4-Amino-5-oxopentanoate. Reaction R04109 (RHAB15C_0001061), as in step 2 of reaction sequence 1.
Step 2: (S)-4-Amino-5-oxopentanoate => 5-Aminolevulinate. Reaction R02272 (RHAB15C_0000550), as in step 3 of reaction sequence 1.
Step 3: 5-Aminolevulinate => Porphobilinogen. Reaction R00036 (RHAB15C_0001315), as in step 4 of reaction sequence 1.
Step 4: Porphobilinogen => Hydroxymethylbilane. Reaction R00084 (RHAB15C_0000276), as in step 5 of reaction sequence 1.
Step 5: Hydroxymethylbilane => Uroporphyrinogen III. Reaction R03165 (RHAB15C_0000277), as in step 6 of reaction sequence 1.
Step 6: Uroporphyrinogen III => Coproporphyrinogen III. Reaction R03197 (RHAB15C_0000262), as in step 7 of reaction sequence 1.
Step 7: Coproporphyrinogen III => Coproporphyrin III. Coproporphyrinogen III + 3 Oxygen <=> Coproporphyrin III + 3 Hydrogen peroxide (R04178, EC 1.3.3.15). Catalysed by protoporphyrinogen/coproporphyrinogen III oxidase: RHAB15C_0000264.
Step 8: Coproporphyrin III => Fe-coproporphyrin III. Fe-coproporphyrin III + 2 H+ <=> Coproporphyrin III + Fe2+ (R11329, EC 4.99.1.9). Catalysed by protoporphyrin/coproporphyrin ferrochelatase: RHAB15C_0001167.
Step 9: Fe-coproporphyrin III => Heme. Reaction R11522. No gene is listed for this step.

[Further reactions]
  Uroporphyrinogen I => Coproporphyrinogen I. Uroporphyrinogen I <=> Coproporphyrinogen I + 4 CO2 (R04972, EC 4.1.1.37). Catalysed by uroporphyrinogen decarboxylase: RHAB15C_0000262.
  Heme => Heme O. Heme + H2O + trans,trans-Farnesyl diphosphate <=> Heme O + Diphosphate (R07411, EC 2.5.1.141). Catalysed by heme o synthase: RHAB15C_0000650.

[Compounds on the reference map, across all species]
L-Glutamate; Heme; Glycine; L-Threonine; Cobamide coenzyme; 5-Aminolevulinate; Bilirubin; Biliverdin; Cytochrome c; Cob(II)alamin; Siroheme; Cob(I)alamin; Porphobilinogen; Aquacob(III)alamin; Hydroxymethylbilane; Uroporphyrinogen III; Protoporphyrinogen IX; Hemoglobin; Chlorophyllide; Protoporphyrin; Precorrin 2; Uroporphyrin III; 4,5-Dioxopentanoate; Cyanocobalamin; Protochlorophyllide; L-Glutamyl-tRNA(Glu); Transferrin[Fe(II)]2; Dimethylbenzimidazole; Transferrin[Fe(III)]2; (R)-1-Aminopropan-2-ol; Coproporphyrinogen III; Aminoimidazole ribotide; Magnesium protoporphyrin; (S)-4-Amino-5-oxopentanoate; D-1-Aminopropan-2-ol O-phosphate; Magnesium protoporphyrin monomethyl ester; N1-(5-Phospho-alpha-D-ribosyl)-5,6-dimethylbenzimidazole; Chlorophyll a; Chlorophyll b; Uroporphyrinogen I; Uroporphyrin I; Coproporphyrinogen I; Coproporphyrin I; Coproporphyrin III; Precorrin 3A; Cobyrinate; Cobinamide; alpha-Ribazole; Coenzyme F430; Sirohydrochlorin; Apoferritin; Apotransferrin; Oxyhemoglobin; Myoglobin; Cytochrome a; Catalase; Peroxidase; (3Z)-Phycocyanobilin; Bilirubin beta-diglucuronide; L-Urobilinogen; I-Urobilinogen; D-Urobilinogen; L-Urobilin; Urobilin; D-Urobilin; Pheophytin a; Bacteriopheophytin; (3Z)-Phycoerythrobilin; (3Z)-Phytochromobilin; Precorrin 6Y; Precorrin 6X; Hydrogenobyrinate; Precorrin 3B; Precorrin 4; Precorrin 8X; Precorrin 5; Hydrogenobyrinate a,c diamide; Cob(II)yrinate a,c diamide; Cob(I)yrinate a,c diamide; Adenosyl cobyrinate a,c diamide; Adenosyl cobyrinate hexaamide; Adenosyl cobinamide; Adenosyl cobinamide phosphate; Adenosine-GDP-cobinamide; Bacteriochlorophyll a; Bacteriochlorophyll b; Cobalt-sirohydrochlorin; Cobalt-precorrin 4; Cobalt-precorrin 6; Cobalt-dihydro-precorrin 6; Cobalt-precorrin 8; 15,16-Dihydrobiliverdin; 13(1)-Hydroxy-magnesium-protoporphyrin IX 13-monomethyl ester; 13(1)-Oxo-magnesium-protoporphyrin IX 13-monomethyl ester; Divinylprotochlorophyllide; Divinyl chlorophyllide a; Divinylchlorophyll a; Zn-Bacteriochlorophyll a; L-Threonine O-3-phosphate; Fe2+; Fe3+; Heme A; Heme O; Cobalt-precorrin 5A; Cobalt-precorrin 5B; Cobalt-precorrin 7; 7(1)-Hydroxychlorophyllide a; Chlorophyllide b; Cobalt-factor III; Pheophorbide a; Red chlorophyll catabolite; Pyropheophorbide a; Primary fluorescent chlorophyll catabolite; 7(1)-Hydroxychlorophyll a; 3-Vinylbacteriochlorophyllide a; 3-Hydroxyethylbacteriochlorophyllide a; 3-Hydroxyethylchlorophyllide a; Bacteriochlorophyllide a; Bacteriochlorophyllide b; 8-Ethyl-12-methyl-3-vinylbacteriochlorophyllide d; Bacteriochlorophyllide d; Bacteriochlorophyllide c; Bacteriochlorophyll d; Bacteriochlorophyll c; Ferritin; 5-Oxo-delta-bilirubin; Geranylgeranyl bacteriochlorophyllide a; Fe-coproporphyrin III; 8,12-Diethyl-3-vinylbacteriochlorophyllide d; 12-Ethyl-8-propyl-3-vinylbacteriochlorophyllide d; 12-Ethyl-8-isobutyl-3-vinylbacteriochlorophyllide d; 8-Ethyl-12-methylbacteriochlorophyllide d; 8,12-Diethylbacteriochlorophyllide d; 12-Ethyl-8-propylbacteriochlorophyllide d; 12-Ethyl-8-isobutylbacteriochlorophyllide d; Geranylgeranyl bacteriochlorophyllide b; Nickel-sirohydrochlorin; Nickel-sirohydrochlorin a,c-diamide; 15,17(3)-Seco-F430-17(3)-acid; Bacteriochlorophyllide e; Biliverdin-IX-delta; Biliverdin-IX-beta; 5-Hydroxybenzimidazole; 12,18-Didecarboxysiroheme; Dihydro-heme d1; Heme d1; 5-Methoxybenzimidazole; 5-Methoxy-6-methylbenzimidazole

The pathway described above: Porphyrin metabolism - Candidatus Rhabdochlamydia porcellionis
KEGG pathway rpor00860
Class: Metabolism > Metabolism of cofactors and vitamins

Porphyrins are a group of chemical compounds with the backbone ring structure consisting of four linked pyrrole units. Metal complexes of porphyrins, as well as those of corrinoids with the one-carbon shorter ring structure, play important biological roles. They include iron-containing heme, magnesium-containing chlorophyll, nickel-containing coenzyme F430 and cobalt-containing cobamide (such as vitamin B12 coenzyme) as shown in this map.

[Modules complete in this genome]
  Heme biosynthesis, plants and bacteria, glutamate => heme (M00121)

[Related pathways]
  Purine metabolism; Alanine, aspartate and glutamate metabolism; Glycine, serine and threonine metabolism
